Pathway: Integrated stress response (ISR) signaling pathway - Arcticibacterium luteifluviistationis
KEGG pathway als04156
Organism: Arcticibacterium luteifluviistationis (Prokaryotes > Bacteria > Bacteroidota > Arcticibacterium)
Genes are placed on KEGG's reference pathway by orthology. The organism may not use every step.
Class: Cellular Processes > Cell growth and death

Genes:
groL (DJ013_11145): chaperonin GroEL [K04077; EC 5.6.1.7]
DJ013_21760: molecular chaperone HtpG [K04079]
